EMBL GEMs Kutzneria albida DSM 43870: Lipids
Organism: Kutzneria albida DSM 43870
6 reactions and 8 genes.
The model file names no subsystems; reactions are grouped by the subsystem or pathway that their identifiers have in BiGG, VMH, KEGG or MetaCyc, so a group may be only a fragment of its pathway.

1. Acetyl CoA C acyltransferase  decanoyl CoA, EC 2.3.1.16
   Acetyl-CoA + Decanoyl CoA <-> 3-Oxododecanoyl-CoA + CoA  (cytosol)
   Genes: WP_025354470.1

2. Acetyl CoA C acyltransferase  dodecanoyl CoA
   Acetyl-CoA + Dodecanoyl CoA n C120CoA <-> 3-Oxotetradecanoyl-CoA + CoA  (cytosol)
   Genes: WP_025354470.1

3. Acyl CoA dehydrogenase  2 methylbutnoyl CoA, EC 1.3.99.2
   O2 + 2 2-Methylbutanoyl-CoA -> 2 H2O + 2 Trans-2-Methylbut-2-enoyl-CoA  (cytosol)
   Genes: WP_025358921.1 or WP_025359485.1 or WP_025360952.1

4. Acyl CoA dehydrogenase  decanoyl CoA, EC 1.1.1, 1.3.99.3
   NAD+ + Decanoyl CoA <-> Trans-Dec-2-enoyl-CoA + H+ + NADH  (cytosol)
   Genes: WP_025356601.1 or WP_025361110.1

5. Acyl CoA dehydrogenase  dodecanoyl CoA
   NAD+ + Dodecanoyl CoA n C120CoA <-> H+ + NADH + Trans Dodec 2 enoyl CoA  (cytosol)
   Genes: WP_025356601.1 or WP_025361110.1

6. B-ketoacyl synthetase (n-C14:0), EC 2.3.1.41
   Acetyl-CoA + 17 H+ + 6 Malonyl-CoA + 12 NADPH -> 6 CO2 + 7 CoA + 5 H2O + 12 NADP+ + Tetradecanoate (n-C14:0)  (cytosol)
   Genes: WP_025359519.1 and WP_025361007.1